RNA biosynthesis > RNA polymerase II-dependent transcription > transcription initiation > TATA box-binding protein (TBP) regulation > TBP-associated factor (MOT1)
Chenopodium quinoa, MapMan bin assignment (MapMan store resource 546)

Identifier: 15.3.3.6.2
Parent bin: RNA biosynthesis > RNA polymerase II-dependent transcription > transcription initiation > TATA box-binding protein (TBP) regulation

Genes assigned to this bin (2):
- aur62016963-ra
- aur62014777-ra
